Organism: Clostridium magnum DSM 2767. Proteins placed by automatic annotation (unreviewed entries).

Sub-pathway: L-methionine from S-methyl-5-thio-alpha-D-ribose 1-phosphate
Step 1 of 6: S-methyl-5-thioribose-1-phosphate isomerase (EC 5.3.1.23). Genes: mtnA (CLMAG_57340, A0A161X512)
  5-(methylsulfanyl)-alpha-D-ribose 1-phosphate = 5-(methylsulfanyl)-D-ribulose 1-phosphate [RHEA:19989]

Not placed at a step:
Other members. Genes: mtnN (CLMAG_12380, A0A162UQN8)

Pathway: L-methionine biosynthesis via salvage pathway (amino-acid biosynthesis) in Clostridium magnum DSM 2767.
